A KEGG organism pathway
Organism: Nitrospina watsonii (Prokaryotes > Bacteria > Nitrospinota > Nitrospina)
The steps and any description are KEGG's general ones. This genome's genes are matched to them by orthology.

Interactions and regulation (reference wiring, genes placed by orthology):
NSPWAT_1885 [moaD]/NSPWAT_2038 [moaD] binds ttuC/moeZ.
NSPWAT_1885 [moaD]/NSPWAT_2038 [moaD] activates moaE.
iscS activates ttuC/moeZ.

Genes:
iscS (NSPWAT_1638): Cysteine desulfurase IscS [K04487; EC 2.8.1.7]
mnmA (NSPWAT_1949): tRNA-specific 2-thiouridylase MnmA [K00566; EC 2.8.1.13]
moaE (NSPWAT_1593): Molybdopterin synthase catalytic subunit [K03635; EC 2.8.1.12]
moaA (NSPWAT_0871): GTP 3',8-cyclase [K03639; EC 4.1.99.22]
NSPWAT_1885: MoaD/ThiS family protein [K03636]
NSPWAT_2038: Molybdopterin synthase sulfur carrier subunit [K03636]
ttuC (NSPWAT_1886): Sulfur carrier protein adenylyltransferase [K21029; EC 2.7.7.80]
moeZ (NSPWAT_0362): Sulfur carrier protein CysO adenylyltransferase / Sulfur carrier protein CysO sulfurtransferase [K21147; EC 2.7.7.80, 2.7.7.-, 2.8.1.11, 2.8.1.-]
moaC (NSPWAT_1591): cyclic pyranopterin monophosphate synthase [K03637; EC 4.6.1.17]
moaB (NSPWAT_2178): MoaB protein [K03638; EC 2.7.7.75]
NSPWAT_2764: Sulfur carrier protein ThiS [K03154]

Name of this pathway: Sulfur relay system - Nitrospina watsonii
KEGG pathway nwt04122
Class: Genetic Information Processing > Folding, sorting and degradation

Ubiquitin and ubiquitin-like proteins (Ubls) are signalling messengers that control many cellular functions, such as cell proliferation, apoptosis, and DNA repair. It is suggested that Ub-protein modification evolved from prokaryotic sulfurtransfer systems. Molybdenum cofactor (Moco) and thiamin are sulfur-containing cofactors whose biosynthesis includes a key sulfur transfer step that uses unique sulfur carrier proteins, MoaD and ThiS. Ubiquitin, MoaD, and ThiS are all structurally related proteins whose C-termini are activated through adenylation by homologous E1-like enzymes. s2T biosynthesis may share similar chemistry with Moco and thiamin synthesis. In Saccharomyces cerevisiae, Urm1 and Uba4 function as part of a ubl protein conjugation system, though they have sequence homology to bacterial sulfur-transfer enzymes and the ability to function in sulfur transfer.
